CDP-diacylglycerol biosynthesis in Buceros rhinoceros silvestris

Class: Phospholipid metabolism. Proteins placed by automatic annotation (unreviewed entries).

Sub-pathway: CDP-diacylglycerol from sn-glycerol 3-phosphate
Step 1 of 3: glycerol-3-phosphate 1-O-acyltransferase (EC 2.3.1.15). Genes: N320_11690 (A0A091HS00)
  sn-glycerol 3-phosphate + an acyl-CoA = a 1-acyl-sn-glycero-3-phosphate + CoA [RHEA:15325]
  sn-glycerol 3-phosphate + hexadecanoyl-CoA = 1-hexadecanoyl-sn-glycero-3-phosphate + CoA [RHEA:35723]
  sn-glycerol 3-phosphate + (9Z)-octadecenoyl-CoA = 1-(9Z-octadecenoyl)-sn-glycero-3-phosphate + CoA [RHEA:37199]
  (9Z,12Z)-octadecadienoyl-CoA + sn-glycerol 3-phosphate = 1-(9Z,12Z)-octadecadienoyl-sn-glycero-3-phosphate + CoA [RHEA:37203]
  dodecanoyl-CoA + sn-glycerol 3-phosphate = 1-dodecanoyl-sn-glycerol 3-phosphate + CoA [RHEA:35727]
  sn-glycerol 3-phosphate + octadecanoyl-CoA = 1-octadecanoyl-sn-glycero-3-phosphate + CoA [RHEA:37195]
  1-acyl-sn-glycero-3-phospho-(1'-sn-glycerol) + an acyl-CoA = a 1,2-diacyl-sn-glycero-3-phospho-(1'-sn-glycerol) + CoA [RHEA:33203]
Step 3 of 3: phosphatidate cytidylyltransferase (EC 2.7.7.41). Genes: N320_07906 (A0A091HGU9)
  a 1,2-diacyl-sn-glycero-3-phosphate + CTP + H(+) = a CDP-1,2-diacyl-sn-glycerol + diphosphate [RHEA:16229]
  1-octadecanoyl-2-(5Z,8Z,11Z,14Z-eicosatetraenoyl)-sn-glycero-3-phosphate + CTP + H(+) = 1-octadecanoyl-2-(5Z,8Z,11Z,14Z-eicosatetraenoyl)-sn-glycero-3-cytidine-5'-diphosphate + diphosphate [RHEA:45648]
  1-octadecanoyl-2-(9Z,12Z-octadecadienoyl)-sn-glycero-3-phosphate + CTP + H(+) = 1-octadecanoyl-2-(9Z,12Z-octadecadienoyl)-sn-glycero-3-cytidine-5'-diphosphate + diphosphate [RHEA:45660]
  1,2-di-(5Z,8Z,11Z,14Z)-eicosatetraenoyl-sn-glycero-3-phosphate + CTP + H(+) = 1,2-di-(5Z,8Z,11Z,14Z-eicosatetraenoyl)-sn-glycero-3-cytidine-5'-diphosphate + diphosphate [RHEA:45656]
  1-octadecanoyl-2-(4Z,7Z,10Z,13Z,16Z,19Z-docosahexaenoyl)-sn-glycero-3-phosphate + CTP + H(+) = 1-octadecanoyl-2-(4Z,7Z,10Z,13Z,16Z,19Z-docosahexaenoyl)-sn-glycero-3-cytidine-5'-diphosphate + diphosphate [RHEA:45668]
  1,2-di-(9Z-octadecenoyl)-sn-glycero-3-phosphate + CTP + H(+) = 1,2-di-(9Z-octadecenoyl)-sn-glycero-3-cytidine-5'-diphosphate + diphosphate [RHEA:45676]
  1-octadecanoyl-2-(9Z-octadecenoyl)-sn-glycero-3-phosphate + CTP + H(+) = 1-octadecanoyl-2-(9Z-octadecenoyl)-sn-glycero-3-cytidine-5'-diphosphate + diphosphate [RHEA:45664]
  1-hexadecanoyl-2-(5Z,8Z,11Z,14Z-eicosatetraenoyl)-sn-glycero-3-phosphate + CTP + H(+) = 1-hexadecanoyl-2-(5Z,8Z,11Z,14Z-eicosatetraenoyl)-sn-glycero-3-cytidine-5'-diphosphate + diphosphate [RHEA:45652]
  1,2-di-(9Z,12Z-octadecadienoyl)-sn-glycero-3-phosphate + CTP + H(+) = 1,2-di-(9Z,12Z-octadecadienoyl)-sn-glycero-3-cytidine-5'-diphosphate + diphosphate [RHEA:45672]
Step 3 of 3: phosphatidate cytidylyltransferase (EC 2.7.7.41). Genes: N320_09981 (A0A091H0Z6)
  a 1,2-diacyl-sn-glycero-3-phosphate + CTP + H(+) = a CDP-1,2-diacyl-sn-glycerol + diphosphate [RHEA:16229]
  1,2-di-(9Z,12Z-octadecadienoyl)-sn-glycero-3-phosphate + CTP + H(+) = 1,2-di-(9Z,12Z-octadecadienoyl)-sn-glycero-3-cytidine-5'-diphosphate + diphosphate [RHEA:45672]
  1-octadecanoyl-2-(9Z-octadecenoyl)-sn-glycero-3-phosphate + CTP + H(+) = 1-octadecanoyl-2-(9Z-octadecenoyl)-sn-glycero-3-cytidine-5'-diphosphate + diphosphate [RHEA:45664]
  1-octadecanoyl-2-(9Z,12Z-octadecadienoyl)-sn-glycero-3-phosphate + CTP + H(+) = 1-octadecanoyl-2-(9Z,12Z-octadecadienoyl)-sn-glycero-3-cytidine-5'-diphosphate + diphosphate [RHEA:45660]
  1-octadecanoyl-2-(5Z,8Z,11Z,14Z-eicosatetraenoyl)-sn-glycero-3-phosphate + CTP + H(+) = 1-octadecanoyl-2-(5Z,8Z,11Z,14Z-eicosatetraenoyl)-sn-glycero-3-cytidine-5'-diphosphate + diphosphate [RHEA:45648]
  1,2-di-(5Z,8Z,11Z,14Z)-eicosatetraenoyl-sn-glycero-3-phosphate + CTP + H(+) = 1,2-di-(5Z,8Z,11Z,14Z-eicosatetraenoyl)-sn-glycero-3-cytidine-5'-diphosphate + diphosphate [RHEA:45656]
  1-octadecanoyl-2-(4Z,7Z,10Z,13Z,16Z,19Z-docosahexaenoyl)-sn-glycero-3-phosphate + CTP + H(+) = 1-octadecanoyl-2-(4Z,7Z,10Z,13Z,16Z,19Z-docosahexaenoyl)-sn-glycero-3-cytidine-5'-diphosphate + diphosphate [RHEA:45668]
  1-hexadecanoyl-2-(5Z,8Z,11Z,14Z-eicosatetraenoyl)-sn-glycero-3-phosphate + CTP + H(+) = 1-hexadecanoyl-2-(5Z,8Z,11Z,14Z-eicosatetraenoyl)-sn-glycero-3-cytidine-5'-diphosphate + diphosphate [RHEA:45652]
  1,2-di-(9Z-octadecenoyl)-sn-glycero-3-phosphate + CTP + H(+) = 1,2-di-(9Z-octadecenoyl)-sn-glycero-3-cytidine-5'-diphosphate + diphosphate [RHEA:45676]

Not placed at a step:
Other members. Genes: N320_06135 (A0A091GYH8)
